Carbohydrate-active enzymes of one genome, by CAZy family (locus or protein name [GenBank protein]).
Glycoside Hydrolases (GH) in 100 proteins; GlycosylTransferases (GT) in 53 proteins; Polysaccharide Lyases (PL) in 5 proteins; Carbohydrate Esterases (CE) in 9 proteins; Carbohydrate-Binding Modules (CBM) in 15 proteins

GH2 (4): JH265_06515 [WDK46751.1]; JH265_21075 [WDK47774.1]; JH265_05145 [WDK46520.1]; JH265_14780 [WDK44405.1]
GH3 (8): JH265_21015 [WDK47773.1]; JH265_06510 [WDK46750.1]; JH265_14645 (NagZ) [WDK44381.1]; JH265_19480 [WDK45231.1]; JH265_14015 [WDK47670.1]; JH265_14815 (fragment) [WDK44411.1]; JH265_15680 [WDK44560.1]; JH265_12280 [WDK43959.1]
GH5 (4): JH265_00145 [WDK45651.1]; JH265_00135 [WDK47472.1]; JH265_12265 [WDK43956.1]; JH265_00140 [WDK45650.1]
GH5+CBM2 (1): JH265_03360 [WDK46205.1]
GH5+CBM63 (1): JH265_03280 [WDK46195.1]
GH6 (2): JH265_05155 (fragment) [WDK46522.1]; JH265_03285 [WDK47519.1]
GH9 (1): JH265_09100 [WDK47197.1]
GH10 (2): JH265_21085 [WDK45510.1]; JH265_21070 [WDK45508.1]
GH12 (2): JH265_04065 [WDK46328.1]; JH265_04070 [WDK46329.1]
GH13 (7): JH265_08695 [WDK47127.1]; JH265_00745 (TreS) [WDK45751.1]; JH265_08660 [WDK47121.1]; JH265_02160 (TreY) [WDK46002.1]; JH265_00740 [WDK45750.1]; JH265_17425 [WDK47716.1]; JH265_04165 [WDK47533.1]
GH15 (3): JH265_15740 [WDK44572.1]; JH265_20430 [WDK45398.1]; JH265_05800 [WDK46626.1]
GH16 (1): JH265_15130 [WDK44466.1]
GH18 (1): JH265_06525 [WDK46753.1]
GH20 (1): JH265_06520 [WDK46752.1]
GH23 (3): JH265_16210 [WDK44652.1]; JH265_03935 [WDK46306.1]; JH265_09420 [WDK47256.1]
GH23+CBM50 (1): JH265_08220 [WDK47044.1]
GH28 (2): JH265_09715 [WDK47313.1]; JH265_03670 [WDK46260.1]
GH29 (2): JH265_06530 [WDK46754.1]; JH265_14810 [WDK44410.1]
GH30 (2): JH265_15745 [WDK44573.1]; JH265_16845 [WDK44762.1]
GH31 (1): JH265_12380 [WDK43976.1]
GH33 (1): JH265_06425 [WDK46737.1]
GH35 (3): JH265_12390 [WDK43977.1]; JH265_06495 [WDK46748.1]; JH265_09005 [WDK47179.1]
GH37 (1): JH265_03315 (TreA) [WDK46198.1]
GH39 (1): JH265_20340 [WDK45380.1]
GH43 (2): JH265_21105 [WDK45513.1]; JH265_09035 [WDK47604.1]
GH43+CBM91 (4): JH265_15185 [WDK44476.1]; JH265_21010 [WDK47772.1]; JH265_20790 [WDK45462.1]; JH265_00830 [WDK45765.1]
GH51 (1): JH265_15115 [WDK44463.1]
GH53 (2): JH265_14775 [WDK44404.1]; JH265_03000 [WDK46148.1]
GH67 (1): JH265_20995 [WDK47771.1]
GH73 (1): JH265_11440 (FlgJ) [WDK43813.1]
GH74 (1): JH265_12400 [WDK43979.1]
GH77 (1): JH265_02155 [WDK46001.1]
GH84 (1): JH265_11005 [WDK43741.1]
GH92 (4): JH265_15725 [WDK44569.1]; JH265_04245 [WDK46362.1]; JH265_06500 [WDK46749.1]; JH265_21675 [WDK45605.1]
GH94 (1): JH265_20860 [WDK47767.1]
GH95 (1): JH265_12375 [WDK43975.1]
GH97 (2): JH265_08680 [WDK47124.1]; JH265_05140 [WDK46519.1]
GH103 (2): JH265_21310 [WDK45543.1]; JH265_03675 (MltB) [WDK46261.1]
GH113 (1): JH265_17770 [WDK44926.1]
GH121 (1): JH265_09030 [WDK47184.1]
GH125 (1): JH265_06505 [WDK47566.1]
GH144 (1): JH265_10025 [WDK47368.1]
GH146 (1): JH265_09055 [WDK47188.1]
GH158 (1): JH265_17475 [WDK44874.1]
GH186 (1): JH265_21240 [WDK45536.1]
GHnc (7): JH265_18305 [WDK45022.1]; JH265_08625 [WDK47115.1]; JH265_14855 [WDK47688.1]; JH265_22655 [WDK47946.1]; JH265_22505 [WDK47908.1]; JH265_16010 (MltG) [WDK44616.1]; JH265_03680 [WDK46262.1]
GT1 (2): JH265_08845 [WDK47153.1]; JH265_19750 [WDK45276.1]
GT2 (13): JH265_06660 [WDK47569.1]; JH265_16070 (fragment) [WDK44627.1]; JH265_16075 (fragment) [WDK44628.1]; JH265_18110 [WDK44987.1]; JH265_18715 [WDK45094.1]; JH265_03390 (MdoH) [WDK46211.1]; JH265_17790 [WDK44929.1]; JH265_17780 [WDK44927.1]; JH265_20460 [WDK45404.1]; JH265_08835 [WDK47151.1]; JH265_19685 [WDK45266.1]; JH265_19110 [WDK45162.1]; JH265_12795 [WDK44050.1]
GT2+GT2 (1): JH265_11520 [WDK43828.1]
GT2+GTnc (1): JH265_06300 [WDK46716.1]
GT4 (8): JH265_16330 [WDK44666.1]; JH265_12765 [WDK47656.1]; JH265_18855 [WDK45121.1]; JH265_12760 [WDK44044.1]; JH265_04255 [WDK46364.1]; JH265_18150 [WDK44994.1]; JH265_18170 [WDK44997.1]; JH265_08780 [WDK47140.1]
GT5 (1): JH265_02140 (GlgA) [WDK45998.1]
GT9 (1): JH265_16170 [WDK44645.1]
GT19 (1): JH265_14230 (LpxB) [WDK44305.1]
GT20 (2): JH265_05795 (OtsA) [WDK46625.1]; JH265_06035 (GgpS) [WDK46672.1]
GT25 (1): JH265_01090 [WDK45815.1]
GT26 (1): JH265_08805 [WDK47145.1]
GT28 (1): JH265_17550 (MurG) [WDK44888.1]
GT30 (1): JH265_04270 (WaaA) [WDK46367.1]
GT32 (1): JH265_09125 [WDK47202.1]
GT41 (1): JH265_16800 [WDK44753.1]
GT51 (4): JH265_06305 (MrcB) [WDK46717.1]; JH265_06655 (MtgA) [WDK46777.1]; JH265_15900 (PbpC) [WDK47703.1]; JH265_04795 [WDK46456.1]
GT70 (1): JH265_08795 [WDK47143.1]
GT84+GH189+GH94 (1): JH265_10855 [WDK43715.1]
GT94 (1): JH265_08785 [WDK47141.1]
GT119 (2): JH265_03620 (RodA) [WDK46253.1]; JH265_17555 (FtsW) [WDK44889.1]
GT121 (2): JH265_19115 [WDK45163.1]; JH265_04260 [WDK46365.1]
GT138 (1): JH265_10535 [WDK47619.1]
GTnc (4): JH265_03195 [WDK46179.1]; JH265_04000 [WDK46317.1]; JH265_12950 [WDK44079.1]; JH265_17820 [WDK44935.1]
PL1 (3): JH265_06920 [WDK46821.1]; JH265_17970 [WDK44960.1]; JH265_17965 [WDK44959.1]
PL3 (1): JH265_14965 [WDK44435.1]
PL10 (1): JH265_00650 (PelA) [WDK45735.1]
CE4 (1): JH265_01505 (PuuE) [WDK45890.1]
CE8 (2): JH265_00645 [WDK45734.1]; JH265_09720 [WDK47314.1]
CE9 (1): JH265_03915 (NagA) [WDK46304.1]
CE11 (1): JH265_17520 [WDK44882.1]
CE12 (2): JH265_00795 [WDK47485.1]; JH265_00855 [WDK45770.1]
CE20 (2): JH265_21000 [WDK45497.1]; JH265_12395 [WDK43978.1]
CBM48+GH13 (5): JH265_02145 [WDK45999.1]; JH265_02150 (TreZ) [WDK46000.1]; JH265_02170 (GlgX) [WDK46004.1]; JH265_00750 (GlgB) [WDK45752.1]; JH265_05645 (GlgX) [WDK46599.1]
CBM50 (3): JH265_19320 [WDK45203.1]; JH265_19140 [WDK45168.1]; JH265_12610 [WDK44016.1]

Name of this entry: Xanthomonas campestris pv. campestris 10006.